EMBL GEMs Methylohalobius crimeensis 10Ki: genome-scale metabolic model of Methylohalobius crimeensis 10Ki
Built automatically with CarveMe from the RefSeq genome (Machado et al. 2018, PMID 30192979).

The model has 1399 reactions, 1023 metabolites and 680 genes. Metabolites by compartment: cytosol 758, periplasm 158, extracellular space 107.
The model file names no subsystems; reactions are grouped by the subsystem or pathway that their identifiers have in BiGG, VMH, KEGG or MetaCyc, so a group may be only a fragment of its pathway.

Subsystems (reactions, genes):
- Cofactor and Prosthetic Group Biosynthesis: 144, 121
- Glycerophospholipid metabolism: 142, 21
- Cell Envelope Biosynthesis: 115, 43
- Exchange and demand reactions: 110, 0
- Nucleotide Salvage Pathway: 82, 57
- Transport, Inner Membrane: 81, 24
- Transport, Outer Membrane Porin: 57, 3
- Alternate Carbon Metabolism: 56, 44
- Membrane Lipid Metabolism: 56, 21
- Transport: 37, 33
- Inorganic Ion Transport and Metabolism: 34, 17
- Arginine and proline metabolism: 30, 28
- Murein Recycling: 25, 18
- Transport, extracellular: 21, 7
- Purine and Pyrimidine Biosynthesis: 21, 23
- Tyrosine, Tryptophan, and Phenylalanine Metabolism: 20, 22
- Glycolysis / Gluconeogenesis: 19, 30
- Oxidative Phosphorylation: 17, 24
- Valine, leucine, and isoleucine metabolism: 15, 11
- Pyruvate metabolism: 13, 15
- Methionine Metabolism: 12, 7
- Threonine and Lysine Metabolism: 12, 12
- Murein Biosynthesis: 12, 6
- Transport, Outer Membrane: 11, 12
- Citric Acid Cycle: 11, 14
- Cysteine Metabolism: 11, 17
- Folate Metabolism: 11, 9
- Reactions with no subsystem: 11, 6
- PHAs Metabolism: 10, 1
- Histidine metabolism: 10, 12
- Energy Metabolism: 9, 5
- Glycine and Serine Metabolism: 8, 9
- Nitrogen metabolism: 7, 6
- Pentose phosphate pathway: 7, 7
- Amino acids and related molecules: 7, 2
- Lysine metabolism: 6, 4
- Glutamate metabolism: 6, 7
- Alanine and Aspartate Metabolism: 5, 8
- Aromatic Compound degradation: 5, 2
- Fatty acid activation: 5, 1
- Vitamins and Cofactor Biosynthesis: 5, 3
- NAD Metabolism: 5, 2
- Methylglyoxal Metabolism: 4, 4
- Butanoate metabolism: 4, 4
- Central Metabolism: 4, 4
- Glycine, serine, alanine, and threonine metabolism: 4, 3
- Anaplerotic Reactions: 4, 6
- Fatty Acid Degradation: 3, 3
- TCA cycle: 3, 3
- Amino Acid Metabolism: 3, 3
- Sulfur metabolism: 3, 2
- Other Amino Acid Metabolism: 3, 5
- Nucleotides: 3, 3
- Glyoxylate and dicarboxylate metabolism: 3, 6
- Glyoxylate Metabolism: 3, 3
- Lipopolysaccharide Biosynthesis / Recycling: 3, 1
- Purine synthesis: 2, 1
- Glycerolipid metabolism: 2, 3
- Carbohydrates and related molecules: 2, 1
- Putative Transporters: 2, 1
- Membrane bioenergetics: 2, 1
- Purine metabolism: 2, 0
- Pyrimidine metabolism: 2, 2
- Riboflavin metabolism: 2, 4
- Photosynthesis: 2, 1
- Galactose metabolism: 2, 0
- Biomass and maintenance functions: 2, 4
- Gluconeogenesis: 2, 2
- Fatty Acid Metabolism: 2, 0
- Respiration: 2, 2
- Benzoate degradation: 1, 1
- Urea cycle and metabolism of amino groups: 1, 1
- Aminosugars metabolism: 1, 0
- Propanoate metabolism: 1, 1
- Pyruvate Met: 1, 1
- Nucleotides and nucleic acids: 1, 0
- Coenzymes and prosthetic groups: 1, 1
- IMP Biosynthesis: 1, 2
- Stickland Reaction: 1, 1
- Redox Metabolism: 1, 1
- Glycine, serine and threonine metabolism: 1, 1
- Alternate Carbon and Nitrogen source, Amines and Polyamines Metabolism: 1, 1
- Folate biosynthesis: 1, 0
- UTP/CTP de novo Synthesis: 1, 0
- Phenylacetyl-CoA pathway: 1, 0
- Pyrimidine catabolism: 1, 1
- Methane metabolism: 1, 8
- Membrane Metabolism: 1, 0
- Citrate cycle (TCA cycle): 1, 1
- Respiratory chain: 1, 1
- Starch and sucrose metabolism: 1, 2
- Fructose and mannose metabolism: 1, 1
- Polyprenyl Metabolism: 1, 1
- Inositol phosphate metabolism: 1, 0
- 1 2 Propanediol Catabolism: 1, 0
- Nicotinate and nicotinamide metabolism: 1, 1
- Other: 1, 0
- Nitrite metabolism: 1, 1
- Glutathione metabolism: 1, 1
- Aromatic Acid Breakdown: 1, 1
- Phenylalanine metabolism: 1, 0
- Vitamin B6 metabolism: 1, 1
- Pentose and glucuronate interconversions: 1, 0
- Glycogen and sucrose metabolism: 1, 1
- Alanine, aspartate and glutamate metabolism: 1, 1
- Oxidoreduction of electron transfer metabolites: 1, 1
- SUCC transport: 1, 1
- Phosphate and sulfur: 1, 2
- Cofactor and Prosthetic Group Metabolism: 1, 2
- Thiamine metabolism: 1, 0
- Tryptophan metabolism: 1, 1
- UREA CYCLE: 1, 7
- Transport, ABC system: 1, 5

Biomass reaction Biomass reaction: 0.000215957 10-Formyltetrahydrofolate + 0.497466 L-Alanine + 0.000215957 S-Adenosyl-L-methionine + 0.286451 L-Arginine + 0.233442 L-Asparagine + 0.233442 L-Aspartate + 52.4155 ATP + 0.00504062 Calcium + 0.00504062 Chloride + 0.000557809 Coenzyme A + 9.68419e-05 Co2+ + 0.129292 CTP + 0.000686609 Cu2+ + 0.0886878 L-Cysteine + 0.0253397 DATP + 0.0261638 DCTP + 0.0261638 DGTP + 0.0253397 DTTP + 0.000215957 Flavin adenine dinucleotide oxidized + 0.00650293 Fe2+ + 0.00756142 Fe3+ + 0.254849 L-Glutamine + 0.254849 L-Glutamate + 0.59329 Glycine + 0.208303 GTP + 47.0666 H2O + 0.0917461 L-Histidine + 0.281354 L-Isoleucine + 0.189029 Potassium + 0.436303 L-Leucine + 0.332324 L-Lysine + 0.148832 L-Methionine + 0.00840103 Magnesium + 0.000215957 5,10-Methylenetetrahydrofolate + 0.000669178 Mn2+ + 9.68419e-05 Menaquinol 8 + 0.00177318 Nicotinamide adenine dinucleotide + 0.000432883 Nicotinamide adenine dinucleotide phosphate + 0.179414 L-Phenylalanine + 0.214074 L-Proline + 0.000215957 Pyridoxal 5'-phosphate + 0.000215957 Riboflavin + 0.208977 L-Serine + 0.004201 Sulfate + 0.000215957 5,6,7,8-Tetrahydrofolate + 0.000215957 Thiamine diphosphate + 0.245675 L-Threonine + 0.0550478 L-Tryptophan + 0.133541 L-Tyrosine + 0.0968419 Undecaprenyl-diphospho-N-acetylmuramoyl-(N-acetylglucosamine)-L-ala-D-glu-meso-2,6-diaminopimeloyl-D-ala-D-ala + 0.139553 UTP + 0.409798 L-Valine + 0.000330231 Zinc => 52.2462 ADP + 52.2462 H+ + 52.242 Phosphate + 0.749462 Diphosphate